A KEGG organism pathway
Organism: Leptolyngbya boryana (Prokaryotes > Bacteria > Cyanobacteriota > Leptolyngbya)
Derived from the reference map by orthology, which does not show that the pathway is active here.

Reactions
* Phenylpyruvate <=> L-Phenylalanine. L-Phenylalanine + 2-Oxoglutarate <=> Phenylpyruvate + L-Glutamate (R00694, EC 2.6.1.1, 2.6.1.9). Catalysed by aspartate aminotransferase: LBWT_16850; histidinol-phosphate aminotransferase: LBWT_44470, LBWT_47880.
* Phenylpyruvate => 2-Hydroxyphenylacetate. Phenylpyruvate + Oxygen <=> 2-Hydroxyphenylacetate + CO2 (R01372, EC 1.13.11.27). Catalysed by 4-hydroxyphenylpyruvate dioxygenase: LBWT_670, LBWT_7010.
* L-Phenylalanine => 2-Phenylacetamide. L-Phenylalanine + Oxygen <=> 2-Phenylacetamide + CO2 (R00698, EC 1.11.1.21). Catalysed by catalase-peroxidase: LBWT_10500.

Other genes on the map
* LBWT_16330: amidase, Asp-tRNAAsn/Glu-tRNAGln amidotransferase

This pathway is Phenylalanine metabolism - Leptolyngbya boryana.
KEGG pathway lbo00360
Class: Metabolism > Amino acid metabolism
